Polyketide sugar unit biosynthesis - Streptococcus parasuis
KEGG pathway spab00523
Organism: Streptococcus parasuis (Prokaryotes > Bacteria > Bacilli > Streptococcus)
Genes are placed on KEGG's reference pathway by orthology. The organism may not use every step.
Class: Metabolism > Metabolism of terpenoids and polyketides

[dTDP-L-Rha biosynthesis, Glc-1P => dTDP-L-Rha (module M00793, complete in this genome)]
(1) D-Glucose 1-phosphate => dTDP-glucose. dTTP + D-Glucose 1-phosphate <=> Diphosphate + dTDP-glucose (R02328, EC 2.7.7.24). Catalysed by glucose-1-phosphate thymidylyltransferase: rfbA (KQ224_01695).
(2) dTDP-glucose => dTDP-4-oxo-6-deoxy-D-glucose. dTDP-glucose <=> dTDP-4-oxo-6-deoxy-D-glucose + H2O (R06513, EC 4.2.1.46). Catalysed by dTDP-glucose 4,6-dehydratase: rfbB (KQ224_01680).
(3) dTDP-4-oxo-6-deoxy-D-glucose <=> dTDP-4-dehydro-beta-L-rhamnose (R06514, EC 5.1.3.13). Catalysed by dTDP-4-dehydrorhamnose 3,5-epimerase: KQ224_01690.
(4) dTDP-4-dehydro-beta-L-rhamnose => dTDP-L-rhamnose. dTDP-L-rhamnose + NADP+ <=> dTDP-4-dehydro-beta-L-rhamnose + NADPH + H+ (R02777, EC 1.1.1.133). Catalysed by dTDP-4-dehydrorhamnose reductase: rfbD (KQ224_01675).

[Modules complete in this genome]
- dTDP-L-Rha biosynthesis, Glc-1P => dTDP-L-Rha (M00793)
